Organism: Amycolatopsis methanolica 239. Proteins placed by automatic annotation (unreviewed entries).

Sub-pathway: NH(3) and pyruvate from L-alanine
Step 1 of 1: alanine dehydrogenase (EC 1.4.1.1). Genes: ald (AMETH_5750, A0A076N766)
  L-alanine + NAD(+) + H2O = pyruvate + NH4(+) + NADH + H(+) [RHEA:18405]

Pathway: L-alanine degradation via dehydrogenase pathway (amino-acid degradation) in Amycolatopsis methanolica 239.
